One subsystem of AGORA2 Exiguobacterium aurantiacum DSM 6208, a genome-scale metabolic model of Exiguobacterium aurantiacum DSM 6208, version 2.01: 5 reactions and 10 genes.

1. L-arabinitol:NADP oxidoreductase, EC 1.1.1.21
   L-arabinitol + NADP+ <=> L-arabinose + H+ + NADPH  (cytosol)
   Genes: g.241173.CDS.441 or g.241173.CDS.2266 or g.241173.CDS.2588
   MetaNetX MNXR757

2. D ribose aldose ketose isomerase
   D-ribose <=> D-ribulose  (cytosol)
   Genes: g.241173.CDS.205
   MetaNetX MNXR71594

3. L-ribulose-5-phosphate 3-epimerase, EC 5.1.3.22, 5.-.-.-
   L-Ribulose 5-phosphate <=> L-Xylulose 5-phosphate  (cytosol)
   Genes: g.241173.CDS.1505
   MetaNetX MNXR5347

4. UDPglucoseNAD+ oxidoreductase, EC 1.1.1.22
   H2O + 2 NAD+ + UDPglucose <=> 3 H+ + 2 NADH + UDP-D-glucuronate  (cytosol)
   Genes: g.241173.CDS.989 or g.241173.CDS.928 or g.241173.CDS.1635 or g.241173.CDS.268
   MetaNetX MNXR70030

5. xylose isomerase, EC 5.3.1.5
   aldehydo-D-xylose <=> D-xylulose  (cytosol)
   Genes: g.241173.CDS.1565
   MetaNetX MNXR93714

Genes: g.241173.CDS.441, g.241173.CDS.2266, g.241173.CDS.2588, g.241173.CDS.205, g.241173.CDS.1505, g.241173.CDS.989, g.241173.CDS.928, g.241173.CDS.1635, g.241173.CDS.268, g.241173.CDS.1565

Subsystem: Pentose and glucuronate interconversions